AGORA2 Proteus vulgaris ATCC 49132: ROS detoxification
Organism: Proteus vulgaris ATCC 49132
3 reactions and 5 genes.
Reactions are grouped by the subsystem they have in other AGORA2 strains.

reaction | equation | compartment | EC | gene rule | PMID
SPODM: Superoxide Dismutase | 2 H+ + 2 superoxide -> Hydrogen peroxide + O2 | cytoplasm | 1.15.1.1 | Proteus_vulgaris_ATCC_49132__.RAST.CDS.779 or Proteus_vulgaris_ATCC_49132__.RAST.CDS.2789 or Proteus_vulgaris_ATCC_49132__.RAST.CDS.2715 | -
THIORDXi: hydrogen peroxide reductase (thioredoxin) | Hydrogen peroxide + Reduced thioredoxin -> 2 H2O + Oxidized thioredoxin | cytoplasm | 1.11.1.7 | Proteus_vulgaris_ATCC_49132__.RAST.CDS.3583 | -
r0010: Hydrogen-Peroxide:Hydrogen-Peroxide Oxidoreductase Ec:1.11.1.6 | 2 Hydrogen peroxide -> 2 H2O + O2 | cytoplasm | 1.11.1.6 | Proteus_vulgaris_ATCC_49132__.RAST.CDS.1984 | -